Organism: Sphaerospermopsis reniformis. Proteins placed by automatic annotation (unreviewed entries).

Sub-pathway: spermidine from putrescine
Step 1 of 1: spermidine synthase (EC 2.5.1.16). Genes: speE (SR1949_05840, A0A479ZS12)
  S-adenosyl 3-(methylsulfanyl)propylamine + putrescine = S-methyl-5'-thioadenosine + spermidine + H(+) [RHEA:12721]

Pathway: spermidine biosynthesis (amine and polyamine biosynthesis) in Sphaerospermopsis reniformis.
